Organism: Oceanococcus atlanticus. Proteins placed by automatic annotation (unreviewed entries).

Sub-pathway: prephenate from chorismate
Step 1 of 1: chorismate mutase (EC 5.4.99.5); prephenate dehydratase (EC 4.2.1.51). Genes: ATO7_00360 (A0A1Y1SG07)
  chorismate = prephenate [RHEA:13897]
  prephenate + H(+) = 3-phenylpyruvate + CO2 + H2O [RHEA:21648]

Pathway: prephenate biosynthesis (metabolic intermediate biosynthesis) in Oceanococcus atlanticus.
